moexipril pharmacodynamics pathway
Chinchilla lanigera, Rat Genome Database Pathway Ontology annotations

The pathway of moexipril-target interaction and of the biochemical or physiological responses to drug. The drug is an ACE inhibitor used for the treatment of hypertension and congestive heart failure. Genetic variations can cause differences in the response of the organism to the drug.

Identifier: PW:0002165
Parent terms: is a ACE inhibitor pharmacodynamics pathway; is a moexipril drug pathway
Evidence codes: ISO sequence orthology

Genes annotated directly (3):
- Ren (renin): ISO from SMPDB
- Agt (angiotensinogen): ISO from SMPDB
- Agtr1 (angiotensin II receptor type 1): ISO from SMPDB
